Aminoacyl-tRNA synthetases in Rhodoblastus SSC7

Genome GCA_013693735.1 (Alphaproteobacteria); 19 of 26 orthologous groups present.

- AlaS, Alanyl-tRNA synthetase (COG0013; EC 6.1.1.7): HZY79_11140 (QLP97822.1, 887 aa)
- ArgS, Arginyl-tRNA synthetase (COG0018; EC 6.1.1.19): HZY79_13060 (QLP98109.1, 594 aa)
- AspS, Aspartyl-tRNA synthetase (COG0173; EC 6.1.1.12): HZY79_13150 (QLP98125.1, 611 aa)
- CysS, Cysteinyl-tRNA synthetase (COG0215; EC 6.1.1.16): HZY79_12165 (QLP97975.1, 447 aa)
- GatA, Asp-tRNAAsn/Glu-tRNAGln amidotransferase A subunit or related amidase (COG0154; EC 6.3.5.7): HZY79_12350 (QLP98004.1, 462 aa), HZY79_13805 (QLP98225.1, 507 aa), HZY79_14910 (QLP98401.1, 431 aa), HZY79_15280 (QLP98461.1, 474 aa)
- GatB, Asp-tRNAAsn/Glu-tRNAGln amidotransferase B subunit (COG0064): HZY79_14190 (QLP98288.1, 492 aa)
- GlyS, Glycyl-tRNA synthetase beta subunit (COG0751; EC 6.1.1.14): HZY79_01575 (QLP96348.1, 734 aa)
- GlyQ, Glycyl-tRNA synthetase alpha subunit (COG0752; EC 6.1.1.14): HZY79_01340 (QLP96314.1, 313 aa)
- HisS, Histidyl-tRNA synthetase (COG0124; EC 6.1.1.21): HZY79_06740 (QLP97148.1, 478 aa)
- LeuS, Leucyl-tRNA synthetase (COG0495; EC 6.1.1.4): HZY79_04780 (QLP98704.1, 885 aa)
- LysS, Lysyl-tRNA synthetase (class I) (COG1384; EC 6.1.1.6): HZY79_01030 (QLP96259.1, 576 aa)
- MetG, Methionyl-tRNA synthetase (COG0143; EC 6.1.1.10): HZY79_12020 (QLP97952.1, 540 aa)
- PheS, Phenylalanyl-tRNA synthetase alpha subunit (COG0016; EC 6.1.1.20): HZY79_03045 (QLP96572.1, 361 aa)
- PheT, Phenylalanyl-tRNA synthetase beta subunit (COG0072; EC 6.1.1.20): HZY79_03030 (QLP96570.1, 807 aa)
- ProS, Prolyl-tRNA synthetase (COG0442; EC 6.1.1.15): HZY79_12120 (QLP97967.1, 440 aa)
- SerS, Seryl-tRNA synthetase (COG0172; EC 6.1.1.11): HZY79_03065 (QLP96576.1, 304 aa), HZY79_13015 (QLP98102.1, 726 aa)
- TyrS, Tyrosyl-tRNA synthetase (COG0162; EC 6.1.1.1): HZY79_13130 (QLP98122.1, 416 aa)
- ThrS, Threonyl-tRNA synthetase (COG0441; EC 6.1.1.3): HZY79_10120 (QLP97671.1, 658 aa)
- ValS, Valyl-tRNA synthetase (COG0525; EC 6.1.1.9): HZY79_11720 (QLP97908.1, 899 aa)
Not found in this genome: AsnS (COG0017), GatC (COG0721), GRS1 (COG0423), IleS (COG0060), LysU (COG1190), SepRS (COG2024), TrpS (COG0180)
